Galactose metabolism in Phormidium tenue NIES-30

Class: Carbohydrate metabolism. Proteins placed by automatic annotation (unreviewed entries).

Member: UDP-glucose--hexose-1-phosphate uridylyltransferase (EC 2.7.7.12). Genes: NIES30_22935 (A0A1U7IZ50)
  alpha-D-galactose 1-phosphate + UDP-alpha-D-glucose = alpha-D-glucose 1-phosphate + UDP-alpha-D-galactose [RHEA:13989]
Member: UDP-glucose 4-epimerase (EC 5.1.3.2). Genes: NIES30_01720 (A0A1U7JAQ5)
  UDP-alpha-D-glucose = UDP-alpha-D-galactose [RHEA:22168]
